Pathway: Sulfur relay system - Streptococcus viridans
KEGG pathway svf04122
Organism: Streptococcus viridans (Prokaryotes > Bacteria > Bacilli > Streptococcus)
Genes are placed on KEGG's reference pathway by orthology. The organism may not use every step.
Class: Genetic Information Processing > Folding, sorting and degradation

Ubiquitin and ubiquitin-like proteins (Ubls) are signalling messengers that control many cellular functions, such as cell proliferation, apoptosis, and DNA repair. It is suggested that Ub-protein modification evolved from prokaryotic sulfurtransfer systems. Molybdenum cofactor (Moco) and thiamin are sulfur-containing cofactors whose biosynthesis includes a key sulfur transfer step that uses unique sulfur carrier proteins, MoaD and ThiS. Ubiquitin, MoaD, and ThiS are all structurally related proteins whose C-termini are activated through adenylation by homologous E1-like enzymes. s2T biosynthesis may share similar chemistry with Moco and thiamin synthesis. In Saccharomyces cerevisiae, Urm1 and Uba4 function as part of a ubl protein conjugation system, though they have sequence homology to bacterial sulfur-transfer enzymes and the ability to function in sulfur transfer.

Interactions and regulation (reference wiring, genes placed by orthology):
- iscS2/iscS activates thiI.

Genes:
- mnmA (NCTC3166_01948): tRNA-specific 2-thiouridylase MnmA [K00566; EC 2.8.1.13]
- thiI (NCTC3166_00891): thiamine biosynthesis protein ThiI [K03151; EC 2.8.1.4]
- iscS2 (NCTC3166_00890): cysteine desulfurase [K04487; EC 2.8.1.7]
- iscS (NCTC3166_00995): cysteine desulfurase [K04487; EC 2.8.1.7]
